L-tyrosine biosynthesis II

Organism: Marchantia polymorpha
Source: MpolymorphaCyc enzyme list, placed on PMN pathways by enzyme name (computationally predicted pathway/genome database)

Identifier: PWY-3461
Synonyms: pretyrosine pathway
Pathway class: L-tyrosine Biosynthesis
Part of: superpathway of L-phenylalanine and L-tyrosine biosynthesis
Linked pathways: chorismate -> chorismate biosynthesis I
Evidence in the reference record: computational

Summary (from the reference record of this pathway):
The three aromatic amino acids, tryptophan, tyrosine, and phenylalanine, derived from the common precursor chorismate, are not only constituents of proteins but also precursors of many secondary metabolites found in plants. There are two possible routes to synthesize tyrosine from the intermediate prephenate: via arogenate by the activity of prephenate aminotransferase or via p-hydroxyphenylpyruvate by the activity of prephenate dehydrogenase. The p-hydroxyphenylpyruvate route has been confirmed in many microorganisms including E.coli and yeast. However, compiling evidence suggests that many plants employ the arogenate route. The alternative p-hydroxyphenylpyruvate route cannot be completely ruled out for plants based on the facts: 1) early studies detected prephenate dehydrogenase activity in mung bean shoots[PMID 4379953], 2) the Arabidopsis arogenate dehydrogenase TyrAAT2 presents a weak prephenate dehydrogenase activity[PMID 12354106], even though the high Km for prephenate and low specific activity of prephenate dehydrogenase reaction indicates the reaction is unlikely physiologically significant. The two alternative routes have been reported co-exist in many other microorganisms. Arogenate is the branch-point and the immediate precursor for the synthesis of both tyrosine and phenylalanine. Arogenate dehydrogenase is the key enzyme channeling arogenate towards tyrosine synthesis. Its activity is strongly feedback inhibited by tyrosine. The Arabidopsis arogenate dehydrogenase is strictly NADP-dependent, whereas the maize enzyme is strictly NAD-dependent[PMID 12354106].

Reactions in order:
1. chorismate => prephenate (EC 5.4.99.5; CHORISMATEMUT-RXN)
   enzyme: chorismate mutase, encoded by Mapoly0028s0048
2. prephenate + L-glutamate <=> L-arogenate + 2-oxoglutarate (EC 2.6.1.79; PREPHENATE-TRANSAMINE-RXN)
   no enzyme is linked to this step in the database
3. L-arogenate + NADP+ => L-tyrosine + CO2 + NADPH (EC 1.3.1.78; RXN-5682)
   enzyme: arogenate dehydrogenase, encoded by Mapoly0031s0116

Genes (2): Mapoly0028s0048, Mapoly0031s0116
